Organism: Streptomyces seoulensis. Proteins placed by automatic annotation (unreviewed entries).

Sub-pathway: isocitrate from oxaloacetate
Step 1 of 2: citrate synthase (unknown stereospecificity) (EC 2.3.3.16); citrate (Si)-synthase (EC 2.3.3.1). Genes: D0Z67_10105 (A0A4P6TUX0), D0Z67_22220 (A0A4P6TYN0)
  oxaloacetate + acetyl-CoA + H2O = citrate + CoA + H(+) [RHEA:16845]
Step 2 of 2: aconitate hydratase (EC 4.2.1.3). Genes: acnA (D0Z67_22845, A0A4P6U0L3)
  citrate = D-threo-isocitrate [RHEA:10336]

Sub-pathway: succinyl-CoA from 2-oxoglutarate (dehydrogenase route)
Step 1 of 1: dihydrolipoyllysine-residue succinyltransferase (EC 2.3.1.61); oxoglutarate dehydrogenase (succinyl-transferring) (EC 1.2.4.2); 2-oxoglutarate decarboxylase (EC 4.1.1.71); 2-hydroxy-3-oxoadipate synthase (EC 2.2.1.5). Genes: D0Z67_19795 (A0A4P6U055)
  N(6)-[(R)-dihydrolipoyl]-L-lysyl-[protein] + succinyl-CoA = N(6)-[(R)-S(8)-succinyldihydrolipoyl]-L-lysyl-[protein] + CoA [RHEA:15213]
  N(6)-[(R)-lipoyl]-L-lysyl-[protein] + 2-oxoglutarate + H(+) = N(6)-[(R)-S(8)-succinyldihydrolipoyl]-L-lysyl-[protein] + CO2 [RHEA:12188]
  2-oxoglutarate + H(+) = succinate semialdehyde + CO2 [RHEA:10524]
  glyoxylate + 2-oxoglutarate + H(+) = 2-hydroxy-3-oxoadipate + CO2 [RHEA:14341]

Sub-pathway: succinate from succinyl-CoA (ligase route)
Step 1 of 1: succinate--CoA ligase (ADP-forming) (EC 6.2.1.5); succinate--CoA ligase (GDP-forming) (EC 6.2.1.4). Genes: sucC (D0Z67_17725, A0A4P6TYL2), sucD (D0Z67_17730, A0A4P6TYM5)
  succinate + ATP + CoA = succinyl-CoA + ADP + phosphate [RHEA:17661]
  GTP + succinate + CoA = succinyl-CoA + GDP + phosphate [RHEA:22120]

Sub-pathway: fumarate from succinate (eukaryal route)
Step 1 of 1: succinate dehydrogenase (EC 1.3.5.1). Genes: D0Z67_17995 (A0A4P6TYQ6)
  a quinone + succinate = fumarate + a quinol [RHEA:40523]

Sub-pathway: (S)-malate from fumarate
Step 1 of 1: fumarate hydratase (EC 4.2.1.2). Genes: fumC (D0Z67_18735, A0A4P6TWZ3)
  (S)-malate = fumarate + H2O [RHEA:12460]

Not placed at a step:
Other members. Genes: D0Z67_12610 (A0A4P6TUC4), D0Z67_22215 (A0A4P6U3P4)

Pathway: tricarboxylic acid cycle (carbohydrate metabolism) in Streptomyces seoulensis.
